# Protein homeostasis > ubiquitin-proteasome system > ubiquitin-fold protein conjugation > MUB conjugation > ubiquitin-fold protein (MUB)

Organism: Punica granatum
Source: MapMan bin assignment (PLAZA 5.0)

Genes assigned to this bin (5):
- PGR004G1915
- PGR042G3938
- PGR044G1195
- PGR083G2739
- PGR142G3320

Identifier: 19.2.2.5.1
Parent bin: Protein homeostasis > ubiquitin-proteasome system > ubiquitin-fold protein conjugation > MUB conjugation
